# Protein translocation > nucleus > nucleocytoplasmic transport > nuclear pore complex (NPC)

Organism: Triticum turgidum
Source: MapMan bin assignment (PLAZA 5.0)

Protein translocation > nucleus > nucleocytoplasmic transport > nuclear pore complex (NPC) > outer ring (22):
TRITD1Av1G006480, TRITD1Av1G007060, TRITD1Av1G013130, TRITD1Bv1G007810, TRITD1Bv1G009420, TRITD1Bv1G017150, TRITD3Av1G148310, TRITD3Av1G152080, TRITD3Av1G181930, TRITD3Bv1G131580, TRITD3Bv1G134530, TRITD3Bv1G162400, TRITD4Av1G004580, TRITD4Av1G025580, TRITD4Av1G182950, TRITD4Bv1G022710, TRITD4Bv1G144240, TRITD4Bv1G169580, TRITD5Av1G105920, TRITD5Bv1G088770, TRITD6Av1G034970, TRITD6Bv1G048510

Protein translocation > nucleus > nucleocytoplasmic transport > nuclear pore complex (NPC) > inner ring (10):
TRITD6Av1G076030, TRITD7Bv1G021260, TRITD6Bv1G086170, TRITD7Av1G047310, TRITD4Bv1G145070, TRITD6Bv1G191310, TRITD6Av1G197280, TRITD4Av1G025000, TRITD3Av1G243180, TRITD3Bv1G234590

Protein translocation > nucleus > nucleocytoplasmic transport > nuclear pore complex (NPC) > linker subcomplex (4):
TRITD2Av1G250100, TRITD2Bv1G211790, TRITD4Av1G078390, TRITD4Bv1G093000

Protein translocation > nucleus > nucleocytoplasmic transport > nuclear pore complex (NPC) > transmembrane ring (4):
TRITD5Av1G197520, TRITD5Bv1G190690, TRITD6Av1G166760, TRITD6Bv1G151790

Protein translocation > nucleus > nucleocytoplasmic transport > nuclear pore complex (NPC) > nuclear basket (10):
TRITD1Av1G144040, TRITD1Bv1G136110, TRITD5Av1G086340, TRITD5Av1G215620, TRITD5Bv1G055250, TRITD5Bv1G212010, TRITD6Av1G190690, TRITD6Bv1G181600, TRITD7Av1G239430, TRITD7Bv1G188790

Protein translocation > nucleus > nucleocytoplasmic transport > nuclear pore complex (NPC) > central subcomplex (17):
TRITD1Av1G198320, TRITD2Bv1G099740, TRITD4Bv1G060170, TRITD4Av1G139900, TRITD3Bv1G085800, TRITD1Bv1G187960, TRITD3Av1G181940, TRITD1Av1G021360, TRITD3Av1G221680, TRITD2Av1G124160, TRITD5Bv1G137180, TRITD1Bv1G024410, TRITD3Av1G079610, TRITD3Bv1G162260, TRITD3Bv1G058850, TRITD3Bv1G208100, TRITD5Av1G147620

Protein translocation > nucleus > nucleocytoplasmic transport > nuclear pore complex (NPC) > cytoplasmic filaments (6):
TRITD2Av1G022790, TRITD2Av1G022800, TRITD2Av1G026440, TRITD2Bv1G034320, TRITD7Av1G224400, TRITD7Bv1G174020

Identifier: 23.5.1.1
Parent bin: Protein translocation > nucleus > nucleocytoplasmic transport
Child terms with annotated genes: Protein translocation > nucleus > nucleocytoplasmic transport > nuclear pore complex (NPC) > outer ring (22); Protein translocation > nucleus > nucleocytoplasmic transport > nuclear pore complex (NPC) > inner ring (10); Protein translocation > nucleus > nucleocytoplasmic transport > nuclear pore complex (NPC) > linker subcomplex (4); Protein translocation > nucleus > nucleocytoplasmic transport > nuclear pore complex (NPC) > transmembrane ring (4); Protein translocation > nucleus > nucleocytoplasmic transport > nuclear pore complex (NPC) > nuclear basket (10); Protein translocation > nucleus > nucleocytoplasmic transport > nuclear pore complex (NPC) > central subcomplex (17); Protein translocation > nucleus > nucleocytoplasmic transport > nuclear pore complex (NPC) > cytoplasmic filaments (6)
